Organism: Entomomonas moraniae. Proteins placed by automatic annotation (unreviewed entries).

Member: glutathione gamma-glutamate hydrolase (EC 3.4.19.13); gamma-glutamyltransferase (EC 2.3.2.2). Genes: ggt (DM558_10490, A0A3S9XFS5)
  glutathione + H2O = L-cysteinylglycine + L-glutamate [RHEA:28807]
  an S-substituted glutathione + H2O = an S-substituted L-cysteinylglycine + L-glutamate [RHEA:59468]
  an N-terminal (5-L-glutamyl)-[peptide] + an alpha-amino acid = 5-L-glutamyl amino acid + an N-terminal L-alpha-aminoacyl-[peptide] [RHEA:23904]
Member: glutathione gamma-glutamate hydrolase (EC 3.4.19.13); gamma-glutamyltransferase (EC 2.3.2.2). Genes: ggt (DM558_09430, A0A3Q9JJC8)
  an S-substituted glutathione + H2O = an S-substituted L-cysteinylglycine + L-glutamate [RHEA:59468]
  an N-terminal (5-L-glutamyl)-[peptide] + an alpha-amino acid = 5-L-glutamyl amino acid + an N-terminal L-alpha-aminoacyl-[peptide] [RHEA:23904]
  glutathione + H2O = L-cysteinylglycine + L-glutamate [RHEA:28807]

Pathway: glutathione metabolism (sulfur metabolism) in Entomomonas moraniae.
